Amino acid metabolism > pyruvate group amino acid biosynthesis
Spirodela polyrhiza, MapMan bin assignment (MapMan store resource 545)

Identifier: 4.3
Parent bin: Amino acid metabolism
Child terms with annotated genes: Amino acid metabolism > pyruvate group amino acid biosynthesis > pyruvate-derived amino acids (11)

Amino acid metabolism > pyruvate group amino acid biosynthesis > pyruvate-derived amino acids (11):
- spipo4g0056300
- spipo4g0069500
- spipo5g0046100
- spipo0g0078700
- spipo8g0047300
- spipo3g0109300
- spipo9g0024600
- spipo22g0003900
- spipo2g0047900
- spipo4g0084900
- spipo11g0059400
